Organism: Bauldia litoralis. Proteins placed by automatic annotation (unreviewed entries).

Sub-pathway: glycolate from 2-phosphoglycolate
Step 1 of 1: phosphoglycolate phosphatase (EC 3.1.3.18). Genes: SAMN02982931_02503 (A0A1G6CHE2)
  2-phosphoglycolate + H2O = glycolate + phosphate [RHEA:14369]

Pathway: glycolate biosynthesis (organic acid metabolism) in Bauldia litoralis.
